Organism: Oryza sativa ssp. japonica
Source: MapMan bin assignment (PLAZA 5.0)

Genes assigned to this bin (1):
- LOC107275865 (quinolinate synthase, chloroplastic)

MapMan bin: Coenzyme metabolism > iron-sulfur cluster assembly machinery > plastidial SUF system > assembly phase > SUF-SE sulfur transfer complex > cysteine desulfurase activator component SUF-E2/3
Identifier: 7.11.1.1.2.3
Parent bin: Coenzyme metabolism > iron-sulfur cluster assembly machinery > plastidial SUF system > assembly phase > SUF-SE sulfur transfer complex
